1-deoxy-D-xylulose 5-phosphate biosynthesis in Pandoraea sputorum

Class: Metabolic intermediate biosynthesis. Proteins placed by automatic annotation (unreviewed entries).

Sub-pathway: 1-deoxy-D-xylulose 5-phosphate from D-glyceraldehyde 3-phosphate and pyruvate
Step 1 of 1: 1-deoxy-D-xylulose-5-phosphate synthase (EC 2.2.1.7). Genes: dxs_1 (SAMEA4530655_01578, A0A239SFU4), dxs_2 (SAMEA4530655_03378, A0A239SMH0)
  D-glyceraldehyde 3-phosphate + pyruvate + H(+) = 1-deoxy-D-xylulose 5-phosphate + CO2 [RHEA:12605]
